Pentose phosphate pathway in Serratia fonticola RB 25
Subsystem of AGORA2 Serratia fonticola RB 25, a genome-scale metabolic model of Serratia fonticola RB 25, version 2.01. It holds 27 reactions and 38 genes.

1. Deoxyribokinase, EC 2.7.1.15
   ATP + 2-deoxy-D-ribose -> 2-deoxy-D-ribose 5-phosphate(2-) + ADP + proton  (cytosol)
   Genes: g.214943.CDS.1174 or g.214943.CDS.1838 or g.214943.CDS.2324 or g.214943.CDS.1917
   Rhea 30874; KEGG R02750; MetaNetX MNXR97781

2. 2-Deoxy-D-ribose-5-phosphate acetaldehyde-lyase, EC 4.1.2.4
   2-deoxy-D-ribose 5-phosphate(2-) <-> Acetaldehyde + Glyceraldehyde 3-phosphate  (cytosol)
   Genes: g.214943.CDS.4316 or g.214943.CDS.3044 or g.214943.CDS.4135
   MetaNetX MNXR50871

3. Transaldolase, EC 2.2.1.2
   Glyceraldehyde 3-phosphate + Sedoheptulose 7-phosphate <-> D-Erythrose 4-phosphate + D-Fructose 6-phosphate  (cytosol)
   Genes: g.214943.CDS.3859 or g.214943.CDS.250 or g.214943.CDS.2375 or g.214943.CDS.644
   KEGG R01827; MetaNetX MNXR104715

4. Sedoheptulose 1,7-bisphosphate D-glyceraldehyde-3-phosphate-lyase, EC 4.1.2.13
   Sedoheptulose 1,7-bisphosphate <-> Dihydroxyacetone phosphate + D-Erythrose 4-phosphate  (cytosol)
   Genes: g.214943.CDS.1097
   MetaNetX MNXR2186

5. Transketolase, EC 2.2.1.1
   D-Erythrose 4-phosphate + D-xylulose 5-phosphate(2-) <-> D-Fructose 6-phosphate + Glyceraldehyde 3-phosphate  (cytosol)
   Genes: (g.214943.CDS.1310 or g.214943.CDS.2296) or g.214943.CDS.2484 or g.214943.CDS.2512
   KEGG R01830; MetaNetX MNXR104869

6. Transketolase, EC 2.2.1.1
   alpha-D-Ribose 5-phosphate + D-xylulose 5-phosphate(2-) <-> Glyceraldehyde 3-phosphate + Sedoheptulose 7-phosphate  (cytosol)
   Genes: (g.214943.CDS.2296 or g.214943.CDS.1310) or g.214943.CDS.2484 or g.214943.CDS.2512
   MetaNetX MNXR104868

7. ATPSedoheptulose 7-phosphate 1-phosphotransferase, EC 2.7.1.11
   ATP + Sedoheptulose 7-phosphate -> ADP + proton + Sedoheptulose 1,7-bisphosphate  (cytosol)
   Genes: g.214943.CDS.2073
   MetaNetX MNXR4174

8. 2-Deoxy-D-Ribose 1-Phosphate 1, 5-Phosphomutase Ec:5.4.2.7
   2-Deoxy-D-ribose 1-phosphate <-> 2-deoxy-D-ribose 5-phosphate(2-)  (cytosol)
   Genes: g.214943.CDS.3578
   MetaNetX MNXR4396

9. D-Glucono-1,5-lactone lactonohydrolase, EC 3.1.1.17
   Gluconolactone + Water <-> D-gluconate + proton  (cytosol)
   Genes: g.214943.CDS.1806
   MetaNetX MNXR5689

10. gluconokinase, EC 2.7.1.12
   ATP + D-gluconate -> 6-Phospho-D-gluconate + ADP + proton  (cytosol)
   Genes: g.214943.CDS.2617 or g.214943.CDS.2617
   Rhea 19436; KEGG R01737; MetaNetX MNXR100390

11. 6-phosphogluconate dehydratase, EC 4.2.1.12
   6-Phospho-D-gluconate -> 2-Dehydro-3-deoxy-D-gluconate 6-phosphate + Water  (cytosol)
   Genes: g.214943.CDS.1492
   MetaNetX MNXR1874

12. 2-dehydro-3-deoxy-phosphogluconate aldolase, EC 4.1.2.14
   2-Dehydro-3-deoxy-D-gluconate 6-phosphate -> Glyceraldehyde 3-phosphate + Pyruvate  (cytosol)

13. Phosphogluconate Dehydrogenase, EC 1.1.1.351, 1.1.1.44
   6-Phospho-D-gluconate + Nicotinamide adenine dinucleotide phosphate -> Carbon dioxide + Nicotinamide adenine dinucleotide phosphate - reduced + D-ribulose 5-phosphate(2-)  (cytosol)
   Genes: g.214943.CDS.4365
   Rhea 10119; KEGG R01528; MetaNetX MNXR100389

14. Ribulose 5-Phosphate 3-Epimerase, EC 5.1.3.1
   D-ribulose 5-phosphate(2-) <-> D-xylulose 5-phosphate(2-)  (cytosol)
   Genes: g.214943.CDS.2301 or g.214943.CDS.2227 or g.214943.CDS.4910
   KEGG R01529; MetaNetX MNXR104083

15. Ribose-5-Phosphate Isomerase, EC 5.3.1.6
   alpha-D-Ribose 5-phosphate <-> D-ribulose 5-phosphate(2-)  (cytosol)
   Genes: g.214943.CDS.1759 or g.214943.CDS.799
   MetaNetX MNXR104084

16. phosphogluconate dehydrogenase, NAD-dependent
   6-Phospho-D-gluconate + Nicotinamide adenine dinucleotide -> Carbon dioxide + Nicotinamide adenine dinucleotide - reduced + D-ribulose 5-phosphate(2-)  (cytosol)
   Genes: g.214943.CDS.4365
   MetaNetX MNXR22552

17. beta-D-Glucose-6-phosphateNADP+ 1-oxoreductase, EC 1.1.1.49
   beta-D-glucose 6-phosphate + Nicotinamide adenine dinucleotide phosphate <-> 6-phospho-D-glucono-1,5-lactone + proton + Nicotinamide adenine dinucleotide phosphate - reduced  (cytosol)
   Genes: g.214943.CDS.483
   MetaNetX MNXR2456

18. 6-Phosphogluconolactonase, EC 3.1.1.31
   6-phospho-D-glucono-1,5-lactone + Water -> 6-Phospho-D-gluconate + proton  (cytosol)
   Genes: g.214943.CDS.3718
   Rhea 12559; KEGG R02035; MetaNetX MNXR102539

19. glucose 6-phosphate dehydrogenase
   D-Glucose 6-phosphate + Nicotinamide adenine dinucleotide phosphate -> 6-phospho-D-glucono-1,5-lactone + proton + Nicotinamide adenine dinucleotide phosphate - reduced  (cytosol)
   Genes: g.214943.CDS.483

20. Glucose dehydrogenase (ubiquinone-8 as acceptor), periplasmatic
   D-glucose [periplasm] + Water [periplasm] + Ubiquinone-8 [cytosol] -> D-gluconate [periplasm] + proton [periplasm] + Ubiquinol-8 [cytosol]

21. Phosphopentomutase, EC 5.4.2.-, 5.4.2.2, 5.4.2.7
   alpha-D-Ribose 1-phosphate <-> alpha-D-Ribose 5-phosphate  (cytosol)
   Genes: g.214943.CDS.3578
   MetaNetX MNXR103115

22. Phosphoribosylpyrophosphate Synthetase, EC 2.7.6.1
   ATP + alpha-D-Ribose 5-phosphate <-> AMP + proton + 5-Phospho-alpha-D-ribose 1-diphosphate  (cytosol)
   Genes: g.214943.CDS.648
   MetaNetX MNXR103215

23. Ribokinase, EC 2.7.1.15
   ATP + D-ribose -> ADP + proton + alpha-D-Ribose 5-phosphate  (cytosol)
   Genes: g.214943.CDS.1917 or g.214943.CDS.2324 or g.214943.CDS.1838 or g.214943.CDS.1174
   MetaNetX MNXR103431

24. D-Ribulokinase, EC 2.7.1.47
   ATP + D-ribulose -> ADP + proton + D-ribulose 5-phosphate(2-)  (cytosol)
   Genes: g.214943.CDS.4204 or g.214943.CDS.2598 or g.214943.CDS.307

25. L-ribulokinase (L-ribulose), EC 2.7.1.16
   ATP + L-Ribulose -> ADP + proton + L-Ribulose 5-phosphate  (cytosol)
   Genes: g.214943.CDS.4204
   MetaNetX MNXR5448

26. Xylitol Dehydrogenase (D-Xyulose-Forming), EC 1.1.1.9
   Nicotinamide adenine dinucleotide + xylitol <-> proton + Nicotinamide adenine dinucleotide - reduced + D-xylulose  (cytosol)
   Genes: g.214943.CDS.4807 or g.214943.CDS.3866
   MetaNetX MNXR84426

27. Xylulokinase, EC 2.7.1.17
   ATP + D-xylulose -> ADP + proton + D-xylulose 5-phosphate(2-)  (cytosol)
   Genes: g.214943.CDS.4372 or g.214943.CDS.4468 or g.214943.CDS.4484
   KEGG R01639; MetaNetX MNXR105255

Genes: g.214943.CDS.1174, g.214943.CDS.1838, g.214943.CDS.2324, g.214943.CDS.1917, g.214943.CDS.4316, g.214943.CDS.3044, g.214943.CDS.4135, g.214943.CDS.1492, g.214943.CDS.1097, g.214943.CDS.1806, g.214943.CDS.483, g.214943.CDS.4365, g.214943.CDS.2617, g.214943.CDS.2073, g.214943.CDS.3718, g.214943.CDS.3578, g.214943.CDS.648, g.214943.CDS.4204, g.214943.CDS.2598, g.214943.CDS.307, g.214943.CDS.2301, g.214943.CDS.2227, g.214943.CDS.4910, g.214943.CDS.1759, g.214943.CDS.799, g.214943.CDS.3859, g.214943.CDS.250, g.214943.CDS.2375, g.214943.CDS.644, g.214943.CDS.2296, g.214943.CDS.1310, g.214943.CDS.2484, g.214943.CDS.2512, g.214943.CDS.4372, g.214943.CDS.4468, g.214943.CDS.4484, g.214943.CDS.4807, g.214943.CDS.3866